EMBL GEMs Thermocrinis albus DSM 14484: Murein Recycling
Organism: Thermocrinis albus DSM 14484
6 reactions and 10 genes.
The model file names no subsystems; reactions are grouped by the subsystem or pathway that their identifiers have in BiGG, VMH, KEGG or MetaCyc, so a group may be only a fragment of its pathway.

1. Murein D,D-endopeptidase (murein5px4p) (periplasm) (MDDEP3pp)
   H2O + Two disacharide linked murein units, pentapeptide crosslinked tetrapeptide (A2pm->D-ala) (middle of chain) => Two linked disacharide pentapeptide and tetrapeptide murein units (uncrosslinked, middle of chain)  (periplasm)

2. Murein L,D-endopeptidase (murein3px3p) (periplasm) (MLDEP1pp)
   H2O + Two disacharide linked murein units, tripeptide crosslinked tripeptide (A2pm->A2pm) (middle of chain) => Two linked disacharide tripeptide murein units (uncrosslinked, middle of chain)  (periplasm)
   Genes: WP_012991376.1 or WP_012991480.1 or WP_012991485.1 or WP_012992199.1 or WP_052293059.1

3. Murein lytic transglycosylase (murein3p3p) (periplasm) (MLTGY3pp)
   Two linked disacharide tripeptide murein units (uncrosslinked, middle of chain) => 2 N-Acetyl-D-glucosamine(anhydrous)N-Acetylmuramyl-tripeptide  (periplasm)
   Genes: WP_012991305.1 or WP_012991417.1 or WP_012991509.1 or WP_012991572.1

4. N-Acetyl-D-glucosamine(anhydrous)N-Acetylmuramyl-tripeptide amidase (periplasm) (AGM3PApp)
   N-Acetyl-D-glucosamine(anhydrous)N-Acetylmuramyl-tripeptide + H2O => L-alanine-D-glutamate-meso-2,6-diaminoheptanedioate + N-Acetyl-D-glucosamine(anhydrous)N-Acetylmuramic acid  (periplasm)
   Genes: WP_012991285.1

5. Murein lytic transglycosylase (murein4p4p) (periplasm) (MLTGY1pp)
   Two linked disacharide tetrapeptide murein units (uncrosslinked, middle of chain) => 2 N-Acetyl-D-glucosamine(anhydrous)N-Acetylmuramyl-tetrapeptide  (periplasm)
   Genes: WP_012991305.1 or WP_012991417.1 or WP_012991509.1 or WP_012991572.1

6. N-Acetyl-D-glucosamine(anhydrous)N-Acetylmuramyl-tetrapeptide amidase (periplasm) (AGM4PApp)
   N-Acetyl-D-glucosamine(anhydrous)N-Acetylmuramyl-tetrapeptide + H2O => L-alanine-D-glutamate-meso-2,6-diaminoheptanedioate-D-alanine + N-Acetyl-D-glucosamine(anhydrous)N-Acetylmuramic acid  (periplasm)
   Genes: WP_012991285.1

Genes: WP_012991285.1, WP_012991376.1, WP_012991480.1, WP_012991485.1, WP_012992199.1, WP_052293059.1, WP_012991305.1, WP_012991417.1, WP_012991509.1, WP_012991572.1